Organism: Magnolia biondii
Source: MapMan bin assignment (PLAZA 5.0)

Genes assigned to this bin (2):
- MBI06_g29491_MAGBIO
- MBI06_g29494_MAGBIO

MapMan bin: Cell cycle organisation > DNA replication > elongation > DNA polymerase delta complex > component POLD2
Identifier: 13.2.3.2.2
Parent bin: Cell cycle organisation > DNA replication > elongation > DNA polymerase delta complex
